Organism: Acer truncatum
Source: MapMan bin assignment (PLAZA 5.0)

Genes assigned to this bin (1):
- Atru.chr1.949

MapMan bin: Cellular respiration > oxidative phosphorylation > NADH dehydrogenase complex > non-core modules > beta subcomplex > component NDUFB11
Identifier: 2.4.1.4.2.9
Parent bin: Cellular respiration > oxidative phosphorylation > NADH dehydrogenase complex > non-core modules > beta subcomplex
